EIF5A hypusination in Plasmodium inui San Antonio 1

Class: Protein modification. Proteins placed by automatic annotation (unreviewed entries).

Member: deoxyhypusine monooxygenase (EC 1.14.99.29). Genes: C922_04611 (W7A0B5)
  [eIF5A protein]-deoxyhypusine + AH2 + O2 = [eIF5A protein]-hypusine + A + H2O [RHEA:14101]
